Organism: Veronia pacifica. Proteins placed by automatic annotation (unreviewed entries).

Member: apolipoprotein N-acyltransferase (EC 2.3.1.269). Genes: lnt (A8L45_14760, A0A1C3EF55)
  N-terminal S-1,2-diacyl-sn-glyceryl-L-cysteinyl-[lipoprotein] + a glycerophospholipid = N-acyl-S-1,2-diacyl-sn-glyceryl-L-cysteinyl-[lipoprotein] + a 2-acyl-sn-glycero-3-phospholipid + H(+) [RHEA:48228]

Pathway: lipoprotein biosynthesis (N-acyl transfer) (protein modification) in Veronia pacifica.
